# Carbohydrate metabolism > starch metabolism > degradation

Organism: Sorghum bicolor
Source: MapMan bin assignment (PLAZA 5.0)

Carbohydrate metabolism > starch metabolism > degradation > phosphorylation (3):
- LOC8080376 (phosphoglucan, water dikinase, chloroplastic)
- LOC8085351 (alpha-glucan water dikinase, chloroplastic)
- Sobic.001G515600

Carbohydrate metabolism > starch metabolism > degradation > dephosphorylation (3):
LOC110430832, LOC8066946, LOC8070005

Carbohydrate metabolism > starch metabolism > degradation > hydrolysis and phosphorolysis (20):
LOC8065370, LOC8063704, Sobic.002G190500, LOC8079356, LOC110431626, LOC110436912, LOC110432978, LOC8072062, LOC8083539, LOC8062554, LOC8083215, LOC8069792, LOC8084089, LOC8078919, LOC8066007, LOC8070506, LOC8075199, LOC8080586, LOC8058060, LOC110432902

Carbohydrate metabolism > starch metabolism > degradation > sugar translocation (2):
LOC110433491, LOC8072281

Carbohydrate metabolism > starch metabolism > degradation > maltose metabolism (2):
LOC8072271, LOC8060105

Identifier: 3.2.3
Parent bin: Carbohydrate metabolism > starch metabolism
Child terms with annotated genes: Carbohydrate metabolism > starch metabolism > degradation > phosphorylation (3); Carbohydrate metabolism > starch metabolism > degradation > dephosphorylation (3); Carbohydrate metabolism > starch metabolism > degradation > hydrolysis and phosphorolysis (20); Carbohydrate metabolism > starch metabolism > degradation > sugar translocation (2); Carbohydrate metabolism > starch metabolism > degradation > maltose metabolism (2)
